Organism: Elaeis guineensis
Source: MapMan bin assignment (PLAZA 5.0)

Genes assigned to this bin (2):
- p5.00_sc00036_p0110
- p5.00_sc00164_p0004

MapMan bin: Cell cycle organisation > mitosis and meiosis > metaphase to anaphase transition > Anaphase-Promoting Complex/Cyclosome (APC/C)-dependent ubiquitination > APC/C E3 ubiquitin protein ligase complex > arc lamp subcomplex > component APC6
Identifier: 13.3.3.1.1.2.2
Parent bin: Cell cycle organisation > mitosis and meiosis > metaphase to anaphase transition > Anaphase-Promoting Complex/Cyclosome (APC/C)-dependent ubiquitination > APC/C E3 ubiquitin protein ligase complex > arc lamp subcomplex
